Trans-cinnamate biosynthesis in Brassica rapa subsp. chinensis

Class: Phenylpropanoid metabolism. Proteins placed by automatic annotation (unreviewed entries).

Sub-pathway: trans-cinnamate from L-phenylalanine
Step 1 of 1: phenylalanine ammonia-lyase (EC 4.3.1.24); phenylalanine/tyrosine ammonia-lyase (EC 4.3.1.25). Genes: D2KP97, PAL (J7H0U1)
  L-phenylalanine = (E)-cinnamate + NH4(+) [RHEA:21384]
